L-methionine biosynthesis via de novo pathway in Bartonella grahamii as4aup

Class: Amino-acid biosynthesis. Proteins placed by automatic annotation (unreviewed entries).

Sub-pathway: L-homoserine from L-aspartate
Step 1 of 3: aspartate kinase (EC 2.7.2.4). Genes: lysC (Bgr_04350, C6AC51)
  L-aspartate + ATP = 4-phospho-L-aspartate + ADP [RHEA:23776]
Step 2 of 3: aspartate-semialdehyde dehydrogenase (EC 1.2.1.11). Genes: asd (Bgr_15900, C6AEZ5)
  L-aspartate 4-semialdehyde + phosphate + NADP(+) = 4-phospho-L-aspartate + NADPH + H(+) [RHEA:24284]

Not placed at a step:
Other members. Genes: hom (Bgr_12260, C6AE63)
